Organism: Anacardium occidentale
Source: CashewCyc enzyme list, placed on PMN pathways by enzyme name (computationally predicted pathway/genome database)

Reactions in order:
1. 1-oleoyl-2-oleoyl-phosphatidylcholine + dioxygen + 2 ferrocytochrome b5 + 2 H+ => 1-linoleoyl-2-oleoyl-phosphatidylcholine + 2 H2O + 2 ferricytochrome b5 (EC 1.14.19.22)
   no enzyme is linked to this step in the database
2. 1-linoleoyl-2-oleoyl-phosphatidylcholine + dioxygen + 2 ferrocytochrome b5 + 2 H+ => 1-α-linolenoyl-2-oleoyl-phosphatidylcholine + 2 H2O + 2 ferricytochrome b5 (EC 1.14.19.25)
   no enzyme is linked to this step in the database
3. 1-α-linolenoyl-2-oleoyl-phosphatidylcholine + dioxygen + 2 ferrocytochrome b5 + 2 H+ => 1-α-linolenoyl-2-linoleoyl-phosphatidylcholine + 2 H2O + 2 ferricytochrome b5 (EC 1.14.19.22)
   no enzyme is linked to this step in the database
4. 1-oleoyl-2-oleoyl-phosphatidylcholine + dioxygen + 2 ferrocytochrome b5 + 2 H+ => 1-oleoyl-2-linoleoyl-phosphatidylcholine + 2 H2O + 2 ferricytochrome b5 (EC 1.14.19.22)
   no enzyme is linked to this step in the database
5. 1-oleoyl-2-linoleoyl-phosphatidylcholine + dioxygen + 2 ferrocytochrome b5 + 2 H+ => 1-linoleoyl-2-linoleoyl-phosphatidylcholine + 2 H2O + 2 ferricytochrome b5 (EC 1.14.19.22)
   no enzyme is linked to this step in the database
6. 1-linoleoyl-2-linoleoyl-phosphatidylcholine + dioxygen + 2 ferrocytochrome b5 + 2 H+ => 1-α-linolenoyl-2-linoleoyl-phosphatidylcholine + 2 H2O + 2 ferricytochrome b5 (EC 1.14.19.25)
   no enzyme is linked to this step in the database
7. 1-α-linolenoyl-2-linoleoyl-phosphatidylcholine + dioxygen + 2 ferrocytochrome b5 + 2 H+ => 1-α-linolenoyl-2-α-linolenoyl-phosphatidylcholine + 2 H2O + 2 ferricytochrome b5 (EC 1.14.19.25)
   no enzyme is linked to this step in the database
   follows step 3
8. 1-oleoyl-2-linoleoyl-phosphatidylcholine + dioxygen + 2 ferrocytochrome b5 + 2 H+ => 1-oleoyl-2-α-linolenoyl-phosphatidylcholine + 2 H2O + 2 ferricytochrome b5 (EC 1.14.19.25)
   no enzyme is linked to this step in the database
   follows step 4
9. 1-oleoyl-2-α-linolenoyl-phosphatidylcholine + dioxygen + 2 ferrocytochrome b5 + 2 H+ => 1-linoleoyl-2-α-linolenoyl-phosphatidylcholine + 2 H2O + 2 ferricytochrome b5 (EC 1.14.19.22)
   no enzyme is linked to this step in the database
10. 1-linoleoyl-2-oleoyl-phosphatidylcholine + dioxygen + 2 ferrocytochrome b5 + 2 H+ => 1-linoleoyl-2-linoleoyl-phosphatidylcholine + 2 H2O + 2 ferricytochrome b5 (EC 1.14.19.22)
   no enzyme is linked to this step in the database
   follows step 1
11. 1-linoleoyl-2-linoleoyl-phosphatidylcholine + dioxygen + 2 ferrocytochrome b5 + 2 H+ => 1-linoleoyl-2-α-linolenoyl-phosphatidylcholine + 2 H2O + 2 ferricytochrome b5 (EC 1.14.19.25)
   no enzyme is linked to this step in the database
   follows step 5
12. 1-linoleoyl-2-α-linolenoyl-phosphatidylcholine + dioxygen + 2 ferrocytochrome b5 + 2 H+ => 1-α-linolenoyl-2-α-linolenoyl-phosphatidylcholine + 2 H2O + 2 ferricytochrome b5 (EC 1.14.19.25)
   no enzyme is linked to this step in the database
   follows step 9
13. 1-oleoyl-2-palmitoyl-phosphatidylglycerol + dioxygen + 2 reduced ferredoxin [iron-sulfur] cluster + 2 H+ => 1-linoleoyl-2-palmitoyl-phosphatidylglycerol + 2 H2O + 2 oxidized ferredoxin [iron-sulfur] cluster (EC 1.14.19.23)
   enzyme: 1-18:1-2-16:0-phosphatidylglycerol desaturase, encoded by Anaoc.0020s0715
14. 1-linoleoyl-2-palmitoyl-phosphatidylglycerol + dioxygen + 2 reduced ferredoxin [iron-sulfur] cluster + 2 H+ => 1-α-linolenoyl-2-palmitoyl-phosphatidylglycerol + 2 H2O + 2 oxidized ferredoxin [iron-sulfur] cluster (EC 1.14.19.35)
   enzyme: 1-18:2-2-16:0-phosphatidylglycerol desaturase, encoded by Anaoc.0020s0715
15. 1-α-linolenoyl-2-palmitoyl-phosphatidylglycerol + dioxygen + 2 reduced ferredoxin [iron-sulfur] cluster + 2 H+ => 1-α-linolenoyl-2-(3E)-hexadecenoyl-phosphatidylglycerol + 2 H2O + 2 oxidized ferredoxin [iron-sulfur] cluster (EC 1.14.19.43)
   enzyme: 1-18:3-2-16:0-phosphatidylglycerol desaturase, encoded by Anaoc.0020s0715
16. 1-oleoyl-2-palmitoyl-phosphatidylglycerol + dioxygen + 2 reduced ferredoxin [iron-sulfur] cluster + 2 H+ => 1-oleoyl-2-(3E)-hexadecenoyl-phosphatidylglycerol + 2 H2O + 2 oxidized ferredoxin [iron-sulfur] cluster (EC 1.14.19.43)
   enzyme: 1-18:1-2-16:0-phosphatidylglycerol desaturase, encoded by Anaoc.0020s0715
17. 1-oleoyl-2-(3E)-hexadecenoyl-phosphatidylglycerol + dioxygen + 2 reduced ferredoxin [iron-sulfur] cluster + 2 H+ => 1-linoleoyl-2-(3E)-hexadecenoyl-phosphatidylglycerol + 2 H2O + 2 oxidized ferredoxin [iron-sulfur] cluster (EC 1.14.19.23)
   no enzyme is linked to this step in the database
18. 1-linoleoyl-2-palmitoyl-phosphatidylglycerol + dioxygen + 2 reduced ferredoxin [iron-sulfur] cluster + 2 H+ => 1-linoleoyl-2-(3E)-hexadecenoyl-phosphatidylglycerol + 2 H2O + 2 oxidized ferredoxin [iron-sulfur] cluster (EC 1.14.19.43)
   enzyme: 1-18:2-2-16:0-phosphatidylglycerol desaturase, encoded by Anaoc.0020s0715
   follows step 13
19. 1-linoleoyl-2-(3E)-hexadecenoyl-phosphatidylglycerol + dioxygen + 2 reduced ferredoxin [iron-sulfur] cluster + 2 H+ => 1-α-linolenoyl-2-(3E)-hexadecenoyl-phosphatidylglycerol + 2 H2O + 2 oxidized ferredoxin [iron-sulfur] cluster (EC 1.14.19.35)
   no enzyme is linked to this step in the database
   follows step 17
20. 1-palmitoyl-2-oleoyl-phosphatidylcholine + dioxygen + 2 ferrocytochrome b5 + 2 H+ => 1-palmitoyl-2-linoleoyl-phosphatidylcholine + 2 H2O + 2 ferricytochrome b5 (EC 1.14.19.22)
   no enzyme is linked to this step in the database
21. 1-palmitoyl-2-linoleoyl-phosphatidylcholine + dioxygen + 2 ferrocytochrome b5 + 2 H+ => 1-palmitoyl-2-α-linolenoyl-phosphatidylcholine + 2 H2O + 2 ferricytochrome b5 (EC 1.14.19.25)
   no enzyme is linked to this step in the database

Genes (1): Anaoc.0020s0715

Pathway name: phospholipid desaturation

Identifier: PWY-762
Synonyms: fatty acid desaturation; polyunsaturated phospholipid biosynthesis
Pathway class: Phospholipid Biosynthesis
Evidence in the reference record: experimental
References: PMID 10677432

Summary (from the reference record of this pathway):
Fatty acids constitute a major component of plant membranes in the form of glycerolipids, mainly phosphoglycerolipids and glycosylglycerolipids. The majority of them have C16 or C18 carbon chains and are attached to the sn-1 and sn-2 positions of the glycerol backbone. In Arabidopsis, the major fatty acids are C16:0, C16:1, C16:2, C16:3, C18:1, C18:2, and C18:3. Unsaturated fatty acids are significant to membrane functions such as photosynthesis and cold tolerance. C16:3 and C18:3 together make up more than 90% of the fatty acid content of monogalactosyldiacylglycerol (MGDG), a major glycosylglycerolipid of leaf chloroplast membranes. C18:1 is desaturated from C18:0 in the form of stearoyl-ACP (oleate biosynthesis I (plants)) and is subsequently incorporated into glycerolipids. The rest of the unsaturated fatty acids, C16:1, C16:2, C16:3, C18:2 and C18:3, on the other hand, are desaturated from C16:0 or C18:1 after C16:0 and C18:1 are incorporated into glycerolipids. These latter desaturation processes are catalyzed by membrane-bound fatty acid desaturases, and occur in chloroplasts and ER. Fatty acid desaturation is best studied in Arabidopsis using desaturase mutants. The desaturation of phosphatidylglycerol occurs in the chloroplast, and the desaturation of phosphatidylcholine occurs in the ER. Note that desaturation occurs on both sn-1 and sn-2 acyl chains, and that the order of the desaturation steps on one chain versus the other is not known. Here, all the possible steps are presented.
